Organism: Pteropus alecto. Proteins placed by automatic annotation (unreviewed entries).

Member: protein xylosyltransferase (EC 2.4.2.26). Genes: PAL_GLEAN10019720 (L5JQG4), PAL_GLEAN10009749 (L5KRY7)
  L-seryl-[protein] + UDP-alpha-D-xylose = 3-O-(beta-D-xylosyl)-L-seryl-[protein] + UDP + H(+) [RHEA:50192]

Pathway: chondroitin sulfate biosynthesis (glycan metabolism) in Pteropus alecto.
